Lipid A biosynthesis in Rhodocyclaceae bacterium Thauera-like

Genome GCA_002863805.1 (Betaproteobacteria); 8 of 9 orthologous groups present.

- LpxA, Acyl-[acyl carrier protein]--UDP-N-acetylglucosamine O-acyltransferase (COG1043; EC 2.3.1.129): B4966_07740 (AUM00064.1, 256 aa)
- LpxC, UDP-3-O-acyl-N-acetylglucosamine deacetylase (COG0774; EC 3.5.1.108): B4966_12585 (AUM00900.1, 305 aa)
- LpxB, Lipid A disaccharide synthetase (COG0763; EC 2.4.1.182): B4966_07735 (AUM01509.1, 390 aa)
- LpxK, Tetraacyldisaccharide-1-P 4'-kinase (Lipid A 4'-kinase) (COG1663; EC 2.7.1.130): B4966_07645 (AUM00047.1, 379 aa)
- KdsA, 3-deoxy-D-manno-octulosonic acid (KDO) 8-phosphate synthase (COG2877; EC 2.5.1.55): B4966_07920 (AUM00096.1, 279 aa)
- KdsB, CMP-2-keto-3-deoxyoctulosonic acid synthetase (COG1212; EC 2.7.7.38): B4966_07640 (AUM00046.1, 258 aa)
- KdtA, 3-deoxy-D-manno-octulosonic-acid transferase (COG1519; EC 2.4.99.12;EC 2.4.99.13): B4966_12935 (AUM01607.1, 425 aa)
- LpxP, Palmitoleoyl-ACP: Kdo2-lipid-IV acyltransferase (COG1560; EC 2.3.1.242): B4966_01700 (AUM01386.1, 278 aa), B4966_01705 (AUL99032.1, 306 aa)
Not found in this genome: LpxD (COG1044)
